Organism: Sediminispirochaeta smaragdinae DSM 11293. Proteins placed by automatic annotation (unreviewed entries).

Sub-pathway: D-glyceraldehyde 3-phosphate and acetaldehyde from 2-deoxy-alpha-D-ribose 1-phosphate
Step 2 of 2: deoxyribose-phosphate aldolase (EC 4.1.2.4). Genes: deoC (Spirs_3626, E1R7K7), deoC (Spirs_4149, E1R9R0)
  2-deoxy-D-ribose 5-phosphate = D-glyceraldehyde 3-phosphate + acetaldehyde [RHEA:12821]

Pathway: 2-deoxy-D-ribose 1-phosphate degradation (carbohydrate degradation) in Sediminispirochaeta smaragdinae DSM 11293.
